MapMan bin: Chromatin organisation > chromatin structure > DNA wrapping > histone (H3)
Species: Oryza sativa ssp. indica
Database: MapMan bin assignment (PLAZA 5.0)
Identifier: 12.1.1.3
Parent bin: Chromatin organisation > chromatin structure > DNA wrapping

Genes assigned to this bin (8):
OsR498G0102400500.01, OsR498G0203724800.01, OsR498G0306085700.01, OsR498G0408560100.01, OsR498G0408671900.01, OsR498G0510923800.01, OsR498G1119442400.01, OsR498G1221397600.01
